Pantothenate and CoA biosynthesis - Flavobacterium flavipigmentatum
KEGG pathway ffv00770
Organism: Flavobacterium flavipigmentatum (Prokaryotes > Bacteria > Bacteroidota > Flavobacterium)
The steps and any description are KEGG's general ones. This genome's genes are matched to them by orthology.
Class: Metabolism > Metabolism of cofactors and vitamins

[Pantothenate biosynthesis, valine/L-aspartate => pantothenate (module M00119, complete in this genome)]
(1) L-Valine <=> 3-Methyl-2-oxobutanoic acid. L-Valine + 2-Oxoglutarate <=> 3-Methyl-2-oxobutanoic acid + L-Glutamate (R01214, EC 2.6.1.42). Catalysed by branched-chain amino acid aminotransferase: LNP22_01225, LNP22_17250.
(2) 3-Methyl-2-oxobutanoic acid => 2-Dehydropantoate. 5,10-Methylenetetrahydrofolate + 3-Methyl-2-oxobutanoic acid + H2O <=> Tetrahydrofolate + 2-Dehydropantoate (R01226, EC 2.1.2.11). Catalysed by 3-methyl-2-oxobutanoate hydroxymethyltransferase: panB (LNP22_16990).
(3) 2-Dehydropantoate <=> (R)-Pantoate. (R)-Pantoate + NADP+ <=> 2-Dehydropantoate + NADPH + H+ (R02472, EC 1.1.1.169). Catalysed by 2-dehydropantoate 2-reductase: LNP22_15205, LNP22_16100.
(4) New starting compound: L-Aspartate => beta-Alanine. L-Aspartate <=> beta-Alanine + CO2 (R00489, EC 4.1.1.11). Catalysed by aspartate 1-decarboxylase: LNP22_04485.
(5) (R)-Pantoate + beta-Alanine => Pantothenate. ATP + (R)-Pantoate + beta-Alanine <=> AMP + Diphosphate + Pantothenate (R02473, EC 6.3.2.1). Catalysed by pantoate--beta-alanine ligase: panC (LNP22_04480).

[Coenzyme A biosynthesis, pantothenate => CoA (module M00120, complete in this genome)]
(1) Pantothenate => D-4'-Phosphopantothenate. ATP + Pantothenate <=> ADP + D-4'-Phosphopantothenate (R03018, EC 2.7.1.33). Catalysed by type III pantothenate kinase: LNP22_06915.
(2) D-4'-Phosphopantothenate => (R)-4'-Phosphopantothenoyl-L-cysteine. CTP + D-4'-Phosphopantothenate + L-Cysteine <=> CMP + Diphosphate + (R)-4'-Phosphopantothenoyl-L-cysteine (R04231, EC 6.3.2.5). Catalysed by phosphopantothenoylcysteine decarboxylase / phosphopantothenate---cysteine ligase: coaBC (LNP22_12330).
(3) (R)-4'-Phosphopantothenoyl-L-cysteine => Pantetheine 4'-phosphate. (R)-4'-Phosphopantothenoyl-L-cysteine <=> Pantetheine 4'-phosphate + CO2 (R03269, EC 4.1.1.36). Catalysed by phosphopantothenoylcysteine decarboxylase / phosphopantothenate---cysteine ligase: coaBC.
(4) Pantetheine 4'-phosphate <=> Dephospho-CoA. ATP + Pantetheine 4'-phosphate <=> Diphosphate + Dephospho-CoA (R03035, EC 2.7.7.3). Catalysed by pantetheine-phosphate adenylyltransferase: coaD (LNP22_15505).
(5) Dephospho-CoA => CoA. ATP + Dephospho-CoA <=> ADP + CoA (R00130, EC 2.7.1.24). Catalysed by dephospho-CoA kinase: coaE (LNP22_12360).

[Further reactions]
* 3-Aminopropanal => beta-Alanine. 3-Aminopropanal + NAD+ + H2O <=> beta-Alanine + NADH + H+ (R00904, EC 1.2.1.3). Catalysed by aldehyde dehydrogenase (NAD+): LNP22_17000.
* CoA + Apo-[acyl-carrier protein] => Acyl-carrier protein + Adenosine 3',5'-bisphosphate. CoA + Apo-[acyl-carrier protein] <=> Adenosine 3',5'-bisphosphate + Acyl-carrier protein (R01625, EC 2.7.8.-). Catalysed by 4'-phosphopantetheinyl transferase: LNP22_09220.
* Acyl-carrier protein => Pantetheine 4'-phosphate + Apo-[acyl-carrier protein]. Acyl-carrier protein + H2O <=> Pantetheine 4'-phosphate + Apo-[acyl-carrier protein] (R01623, EC 3.1.4.14). Catalysed by acyl carrier protein phosphodiesterase: LNP22_15995.
* Pyruvate => (S)-2-Acetolactate. (S)-2-Acetolactate + CO2 <=> 2 Pyruvate (R00226, EC 2.2.1.6). Catalysed by acetolactate synthase I/II/III large subunit: ilvB (LNP22_13655); acetolactate synthase I/III small subunit: ilvN (LNP22_13660).
* (S)-2-Acetolactate => (R)-2,3-Dihydroxy-3-methylbutanoate. (R)-2,3-Dihydroxy-3-methylbutanoate + NADP+ <=> (S)-2-Acetolactate + NADPH + H+ (R04439, EC 1.1.1.86). Catalysed by ketol-acid reductoisomerase: ilvC (LNP22_13665).
* (R)-2,3-Dihydroxy-3-methylbutanoate => 3-Methyl-2-oxobutanoic acid. (R)-2,3-Dihydroxy-3-methylbutanoate <=> 3-Methyl-2-oxobutanoic acid + H2O (R04441, EC 4.2.1.9). Catalysed by dihydroxy-acid dehydratase: ilvD (LNP22_13650).
* Pantetheine => Pantetheine 4'-phosphate. ATP + Pantetheine <=> ADP + Pantetheine 4'-phosphate (R02971, EC 2.7.1.33). Catalysed by type III pantothenate kinase: LNP22_06915.
* N-((R)-Pantothenoyl)-L-cysteine => (R)-4'-Phosphopantothenoyl-L-cysteine. ATP + N-((R)-Pantothenoyl)-L-cysteine <=> ADP + (R)-4'-Phosphopantothenoyl-L-cysteine (R04391, EC 2.7.1.33). Catalysed by type III pantothenate kinase: LNP22_06915.

[Modules complete in this genome]
* Valine/isoleucine biosynthesis, pyruvate => valine / 2-oxobutanoate => isoleucine (M00019)
* Pantothenate biosynthesis, valine/L-aspartate => pantothenate (M00119)
* Coenzyme A biosynthesis, pantothenate => CoA (M00120)
